Tetrahydrofolate interconversion in Hymenobacter roseosalivarius DSM 11622

Class: One-carbon metabolism. Proteins placed by automatic annotation (unreviewed entries).

Member: glycine hydroxymethyltransferase (EC 2.1.2.1). Genes: glyA (SAMN00120144_0699, A0A1W1UQS2)
  (6R)-5,10-methylene-5,6,7,8-tetrahydrofolate + glycine + H2O = (6S)-5,6,7,8-tetrahydrofolate + L-serine [RHEA:15481]
Member: methylenetetrahydrofolate reductase (NADH) (EC 1.5.1.54); methylenetetrahydrofolate reductase [NAD(P)H] (EC 1.5.1.20). Genes: SAMN00120144_3874 (A0A1W1UUZ3)
  (6S)-5-methyl-5,6,7,8-tetrahydrofolate + NAD(+) = (6R)-5,10-methylene-5,6,7,8-tetrahydrofolate + NADH + H(+) [RHEA:19821]
Member: methenyltetrahydrofolate cyclohydrolase (EC 3.5.4.9); methylenetetrahydrofolate dehydrogenase (NADP(+)) (EC 1.5.1.5). Genes: folD (SAMN00120144_3766, A0A1W1W336)
  (6R)-5,10-methenyltetrahydrofolate + H2O = (6R)-10-formyltetrahydrofolate + H(+) [RHEA:23700]
  (6R)-5,10-methylene-5,6,7,8-tetrahydrofolate + NADP(+) = (6R)-5,10-methenyltetrahydrofolate + NADPH [RHEA:22812]
